Organism: Homo sapiens

Components:
ARMS2 (Age-related maculopathy susceptibility protein 2, UniProt P0C7Q2)
DLST (Dihydrolipoyllysine-residue succinyltransferase component of 2-oxoglutarate dehydrogenase complex, mitochondrial, UniProt P36957)
OGDH (2-oxoglutarate dehydrogenase complex component E1, UniProt Q02218)
PAGE2B (Putative G antigen family E member 3, UniProt Q5JRK9)
TCAIM (T-cell activation inhibitor, mitochondrial, UniProt Q8N3R3)
OGDHL (2-oxoglutarate dehydrogenase-like, mitochondrial, UniProt Q9ULD0)

hu.MAP: huMAP3_12906.1
Evidence: machine learning method evidence used in automatic assertion (ECO:0008004)

Complex: Predicted complex ARMS2-DLST-OGDH-OGDHL and others
Complex Portal accession: CPX-12871